Pathway: Cadherin signaling - Chamaea fasciata (wrentit)
KEGG pathway cfai04519
Organism: Chamaea fasciata (wrentit) (Eukaryotes > Animals > Birds > Passeriformes)
Genes are placed on KEGG's reference pathway by orthology. The organism may not use every step.
Only part of this genome's gene assignments is listed here.

Interactions and regulation (reference wiring, genes placed by orthology)
- Key: -> activation, -| inhibition, => induced expression, =| repressed expression, --- binding, -+- dissociation, ..> indirect effect, -/- lost interaction, ... state change.
- the complex of WASF1 + ABI2 + BRK1 + NCKAP1 + CYFIP1/CYFIP2 -> ARPC5 group (ARPC5, ARPC5L, ARPC4, ARPC1A, ARPC1B, ACTR3, ACTR3B, ACTR2, ARPC2)
- ARPC5 group -> ACTB/ACTG1/136296923 [ACTB_G1]
- WNT16 group (WNT16, WNT4, WNT1, WNT2, WNT2B, WNT5B, WNT5A, WNT6, WNT7B, WNT7A, WNT10A, 136288994 [WNT11]) -> the complex of LRP6/LRP5 + FZD10 group (FZD10, FZD9, FZD2, FZD5, FZD8, FZD3, FZD7, FZD1, FZD4, FZD6)
- the complex of LRP6/LRP5 + FZD10 group -> DVL3/DVL1
- DVL3/DVL1 -| the complex of GSK3B + AXIN1/AXIN2 + APC/APC2
- CDH4 group (CDH4, CDH11, CDH12, CDH15, CDH23, 136296014 [CDH3], 136296136 [CDH5], 136296020 [CDH1]) -+- CTNND1/CTNND2; CTNNB1
- CTNND1/CTNND2 -> VAV3/VAV2/136305236 [VAV]
- CTNND1/CTNND2 -| RHOA
- VAV3/VAV2/136305236 [VAV] -> CDC42; RAC1/RAC2/RAC3
- RHOA -> ROCK1/ROCK2
- ROCK1/ROCK2 -> CHUK group (CHUK, IKBKB, IKBKG, 136304223 [IKBKB]) (indirect effect)
- CHUK group phosphorylates NFKBIA
- NFKBIA -+- the complex of NFKB1 + RELA
- CTNNB1 -> CTNNB1 (indirect effect)
- CTNNB1 -+- CTNNA2/CTNNA3/CTNNA1
- CTNNB1 -> the complex of LEF1/TCF7/TCF7L2 + EP300/CREBBP
- CTNNA2/CTNNA3/CTNNA1 -| CHUK group
- GSK3B -| CTNNB1 (phosphorylation)
- AXIN1/AXIN2 -> the complex of GSK3B + APC/APC2 + CSNK1A1
- RAC1/RAC2/RAC3 -> WASF1
- CDH4 group --- CTNNB1; JUP; CTNND1/CTNND2
- CDH4 group -> EGFR/ERBB2; FGFR1; MET; FLT4/KDR; IGF1R; PDGFRA/PDGFRB
- CTNND1/CTNND2 -> ARHGAP35
- ARHGAP35 -| RHOA
- JUP --- CTNNA2/CTNNA3/CTNNA1
- CTNNA2/CTNNA3/CTNNA1 --- LIMD1/WTIP; ACTB/ACTG1/136296923 [ACTB_G1]; AFDN/VCL
- CTNNA2/CTNNA3/CTNNA1 -> NF2/136299976 [NF2]
- LIMD1/WTIP -> the complex of TEAD4/TEAD1/TEAD3 + YAP1/WWTR1 (indirect effect)
- LIMD1/WTIP -| the complex of LATS2/LATS1 + MOB1B/MOB1A
- the complex of LATS2/LATS1 + MOB1B/MOB1A -| the complex of TEAD4/TEAD1/TEAD3 + YAP1/WWTR1 (phosphorylation)
- AFDN/VCL --- ACTB/ACTG1/136296923 [ACTB_G1]
- CTNNB1 --- CTNNA2/CTNNA3/CTNNA1
- NF2/136299976 [NF2] -> SAV1
- SAV1 -> LATS2/LATS1 (phosphorylation)
- PCDH9 group (PCDH9, PCDH20, PCDH11X, PCDH7, PCDH1) -| PPP1CB/PPP1CA/PPP1CC; CTNNB1
- PCDH17 group (PCDH17, PCDH8, PCDH19, PCDH18, PCDH10, 136297578 [PCDH12_17_18]) -> the complex of GSK3B + APC/APC2 + CSNK1A1 (indirect effect)
- PCDH17 group -> TAOK3/TAOK1
- PCDH17 group --- CDH11
- TAOK3/TAOK1 -> MAP2K3 (phosphorylation)
- MAP2K3 -> MAPK11 group (MAPK11, MAPK12, MAPK14, MAPK13) (phosphorylation)
- MAPK11 group -> the complex of PCDH17 group + TAOK3/TAOK1
- EGFR/ERBB2 -> RRAS2 group (RRAS2, MRAS, HRAS, KRAS, NRAS) (indirect effect)
- RRAS2 group -> RAF1
- RAF1 -> MAP2K1/MAP2K2 (phosphorylation)
- MAP2K1/MAP2K2 -> MAPK1 (phosphorylation)
- PCDH17 group --- GABRA5 group (GABRA5, GABRA2, GABRA4, GABRA1, GABRA6, GABRA3, GABRB3, GABRB1, GABRB2, GABRD, GABRG3, GABRG1, GABRG2, GABRP, 136293658 [GABRP], 136300251 [GABRQ]); the complex of WASF1 + ABI2 + BRK1 + NCKAP1 + CYFIP1/CYFIP2
- the complex of WASF1 + ABI2 + BRK1 + NCKAP1 + CYFIP1/CYFIP2 -> ARPC5 group
- ACTB/ACTG1/136296923 [ACTB_G1] -> GABRA5 group (indirect effect)
- SHOC2 -> RRAS2 group
- PCDH15 --- CDH23
- CDH23 --- USH1C/USH1G
- USH1C/USH1G --- MYO1B group (MYO1B, MYO1E, MYO1H, MYO1C, MYO1D, MYO1F, MYO1A, MYO7A)
- CDH23 --- PCDH15
- PCDH15 --- the complex of LHFPL6 group (LHFPL6, LHFPL2, LHFPL3, LHFPL4, LHFPL5) + TMIE + TMC1 group (TMC1, TMC2, TMC3, TMC7, TMC5, TMC6) + CIB2
- WNT16 group -> the complex of LRP6/LRP5 + FZD10 group
- the complex of LRP6/LRP5 + FZD10 group -> CTNNB1 (indirect effect)
- CTNNB1 -> the complex of LEF1/TCF7/TCF7L2 + EP300/CREBBP
- JUP -| CTNNB1
- the complex of PKP3 + DSP + JUP --- DES/VIM/136301851 [KRT1]
- FAT4 --- AMOTL1/AMOTL2; the complex of MPDZ + PALS1; ATN1/RERE
- CELSR3/CELSR2/CELSR1 --- the complex of CELSR3/CELSR2/CELSR1 + VANGL1/VANGL2
- FAT3/FAT1/FAT2 --- ATN1/RERE; ABI2 group (ABI2, NCKAP1, CYFIP1, CYFIP2, BRK1, WASF1); ENAH
- VANGL1/VANGL2 -> PRICKLE1/PRICKLE2
- WNT5B/WNT5A/136288994 [WNT11] -> the complex of CELSR3/CELSR2/CELSR1 + FZD10 group
- the complex of CELSR3/CELSR2/CELSR1 + FZD10 group -> the complex of DVL3/DVL1 + ANKRD6
- the complex of DVL3/DVL1 + ANKRD6 -> DAAM2/DAAM1
- the complex of DVL3/DVL1 + ANKRD6 -> RAC1/RAC2/RAC3 (indirect effect)
- DAAM2/DAAM1 -+- RHOA
- RHOA -> MAPK10/MAPK8/MAPK9 (indirect effect)
- RAC1/RAC2/RAC3 -> MAPK10/MAPK8/MAPK9 (indirect effect)

Genes
- WNT2 (136290150): wingless-type MMTV integration site family, member 2 [K00182]
- WNT2B (136301136): wingless-type MMTV integration site family, member 2 [K00182]
- WNT4 (136300578): wingless-type MMTV integration site family, member 4 [K00408]
- WNT5B (136290296): wingless-type MMTV integration site family, member 5 [K00444]
- WNT5A (136296284): wingless-type MMTV integration site family, member 5 [K00444]
- WNT6 (136292995): wingless-type MMTV integration site family, member 6 [K00445]
- WNT7B (136289974): wingless-type MMTV integration site family, member 7 [K00572]
- WNT7A (136296297): wingless-type MMTV integration site family, member 7 [K00572]
- WNT10A (136292994): wingless-type MMTV integration site family, member 10 [K01357]
- 136288994: wingless-type MMTV integration site family, member 11 [K01384]
- WNT16 (136289327): wingless-type MMTV integration site family, member 16 [K01558]
- APC (136288526): adenomatosis polyposis coli protein [K02085]
- APC2 (136302180): adenomatosis polyposis coli protein [K02085]
- CTNNB1 (136294786): catenin beta 1 [K02105]
- AXIN1 (136297762): axin 1 [K02157]
- FZD2 (136301929): frizzled 2 [K02235]
- FZD3 (136287421): frizzled 3 [K02329]
- DVL3 (136295125): segment polarity protein dishevelled [K02353]
- DVL1 (136300459): segment polarity protein dishevelled [K02353]
- FZD4 (136305836): frizzled 4 [K02354]
- FZD5 (136293226): frizzled 5/8 [K02375]
- FZD8 (136299059): frizzled 5/8 [K02375]
- FZD6 (136286200): frizzled 6 [K02376]
- FZD7 (136293217): frizzled 1/7 [K02432]
- FZD1 (136297678): frizzled 1/7 [K02432]
- NFKB1 (136291333): nuclear factor NF-kappa-B p105 subunit [K02580]
- TCF7 (136297406): transcription factor 7 [K02620]
- HRAS (136292294): GTPase HRas [K02833]
- FZD10 (136298650): frizzled 9/10 [K02842]
- FZD9 (136300000): frizzled 9/10 [K02842]
- LRP6 (136289968): low density lipoprotein receptor-related protein 5/6 [K03068]
- LRP5 (136292300): low density lipoprotein receptor-related protein 5/6 [K03068]
- GSK3B (136284855): glycogen synthase kinase 3 beta [K03083; EC 2.7.11.26]
- WNT1 (136303851): wingless-type MMTV integration site family, member 1 [K03209]
- EGFR (136293693): epidermal growth factor receptor [K04361; EC 2.7.10.1]
- FGFR1 (136302859): fibroblast growth factor receptor 1 [K04362; EC 2.7.10.1]
- PDGFRA (136291087): platelet-derived growth factor receptor alpha [K04363; EC 2.7.10.1]
- RAF1 (136296399): RAF proto-oncogene serine/threonine-protein kinase [K04366; EC 2.7.11.1]
- MAP2K1 (136297108): mitogen-activated protein kinase kinase 1 [K04368; EC 2.7.12.2]
- MAP2K2 (136302308): mitogen-activated protein kinase kinase 2 [K04369; EC 2.7.12.2]
- MAPK1 (136298879): mitogen-activated protein kinase 1/3 [K04371; EC 2.7.11.24]
- AXIN2 (136299027): axin 2 [K04385]
- RAC1 (136298016): Ras-related C3 botulinum toxin substrate 1 [K04392]
- CDC42 (136300399): cell division control protein 42 [K04393]
- TAOK3 (136298740): thousand and one amino acid protein kinase [K04429; EC 2.7.11.1]
- TAOK1 (136299871): thousand and one amino acid protein kinase [K04429; EC 2.7.11.1]
- MAP2K3 (136297823): mitogen-activated protein kinase kinase 3 [K04432; EC 2.7.12.2]
- MAPK10 (136291466): mitogen-activated protein kinase 8/9/10 (c-Jun N-terminal kinase) [K04440; EC 2.7.11.24]
- MAPK8 (136294004): mitogen-activated protein kinase 8/9/10 (c-Jun N-terminal kinase) [K04440; EC 2.7.11.24]
- MAPK9 (136297560): mitogen-activated protein kinase 8/9/10 (c-Jun N-terminal kinase) [K04440; EC 2.7.11.24]
- MAPK11 (136289307): p38 MAP kinase [K04441; EC 2.7.11.24]
- MAPK12 (136289308): p38 MAP kinase [K04441; EC 2.7.11.24]
- MAPK14 (136301269): p38 MAP kinase [K04441; EC 2.7.11.24]
- MAPK13 (136301270): p38 MAP kinase [K04441; EC 2.7.11.24]
- CHUK (136294195): inhibitor of nuclear factor kappa-B kinase subunit alpha [K04467; EC 2.7.11.10]
- TCF7L2 (136293842): transcription factor 7-like 2 [K04491]
- LEF1 (136291306): lymphoid enhancer-binding factor 1 [K04492]
- EP300 (136289921): E1A/CREB-binding protein [K04498; EC 2.3.1.48]
- CREBBP (136297976): E1A/CREB-binding protein [K04498; EC 2.3.1.48]
- PSEN1 (136292445): presenilin 1 [K04505; EC 3.4.23.-]
- VANGL1 (136284847): vang-like [K04510]
- VANGL2 (136303251): vang-like [K04510]
- PRICKLE1 (136289374): prickle [K04511]
- PRICKLE2 (136296385): prickle [K04511]
- DAAM2 (136286642): dishevelled associated activator of morphogenesis [K04512]
- DAAM1 (136292813): dishevelled associated activator of morphogenesis [K04512]
- RHOA (136296595): Ras homolog gene family, member A [K04513]
- ROCK1 (136289147): Rho-associated protein kinase 1 [K04514; EC 2.7.11.39]
- PSEN2 (136286504): presenilin 2 [K04522; EC 3.4.23.-]
- CELSR1 (136289289): cadherin EGF LAG seven-pass G-type receptor 1 [K04600]
- CELSR2 (136301231): cadherin EGF LAG seven-pass G-type receptor 2 [K04601]
- CELSR3 (136296272): cadherin EGF LAG seven-pass G-type receptor 3 [K04602]
- NFKBIA (136292556): NF-kappa-B inhibitor alpha [K04734]
- RELA (136304712): transcription factor p65 [K04735]
- SCN5A (136299558): voltage-gated sodium channel type V alpha [K04838]
- SCN2B (136300866): voltage-gated sodium channel type II beta [K04846]
- SCN3B (136300821): voltage-gated sodium channel type III beta [K04847]
- ERBB2 (136301949): receptor tyrosine-protein kinase erbB-2 [K05083; EC 2.7.10.1]
- IGF1R (136297039): insulin-like growth factor 1 receptor [K05087; EC 2.7.10.1]
- PDGFRB (136297146): platelet-derived growth factor receptor beta [K05089; EC 2.7.10.1]
- FLT4 (136297293): FMS-like tyrosine kinase 4 [K05097; EC 2.7.10.1]
- KDR (136291090): kinase insert domain protein receptor [K05098; EC 2.7.10.1]
- MET (136289341): proto-oncogene tyrosine-protein kinase Met [K05099; EC 2.7.10.1]
- RYK (136295545): RYK receptor-like tyrosine kinase [K05128; EC 2.7.10.1]
- GABRA5 (136285407): gamma-aminobutyric acid receptor subunit alpha [K05175]
- GABRA2 (136291061): gamma-aminobutyric acid receptor subunit alpha [K05175]
- GABRA4 (136291063): gamma-aminobutyric acid receptor subunit alpha [K05175]
- GABRA1 (136297161): gamma-aminobutyric acid receptor subunit alpha [K05175]
- GABRA6 (136297179): gamma-aminobutyric acid receptor subunit alpha [K05175]
- GABRA3 (136300269): gamma-aminobutyric acid receptor subunit alpha [K05175]
- GABRB3 (136285406): gamma-aminobutyric acid receptor subunit beta [K05181]
- GABRB1 (136291064): gamma-aminobutyric acid receptor subunit beta [K05181]
- GABRB2 (136297158): gamma-aminobutyric acid receptor subunit beta [K05181]
- GABRD (136300573): gamma-aminobutyric acid receptor subunit delta [K05184]
- GABRG3 (136285405): gamma-aminobutyric acid receptor subunit gamma [K05186]
- GABRG1 (136291062): gamma-aminobutyric acid receptor subunit gamma [K05186]
- GABRG2 (136297162): gamma-aminobutyric acid receptor subunit gamma [K05186]
- 136293658: gamma-aminobutyric acid receptor subunit pi [K05189]
- GABRP (136297222): gamma-aminobutyric acid receptor subunit pi [K05189]
- 136300251: gamma-aminobutyric acid receptor subunit theta [K05192]
- ATN1 (136284928): atrophin-1 (dentatorubral-pallidoluysian atrophy protein) [K05626]
- RERE (136300493): arginine-glutamic acid dipeptide repeats protein [K05628]
- 136296020: cadherin 1, type 1, E-cadherin [K05689]
- CTNND1 (136291963): catenin (cadherin-associated protein), delta 1 [K05690]
- CTNNA2 (136290934): catenin alpha [K05691]
- CTNNA3 (136294225): catenin alpha [K05691]
- CTNNA1 (136297230): catenin alpha [K05691]
- 136296923: actin beta/gamma 1 [K05692]
- ACTB (136298031): actin beta/gamma 1 [K05692]
- ACTG1 (136299000): actin beta/gamma 1 [K05692]
- VCL (136294056): vinculin [K05700]
- AFDN (136286755): afadin [K05702]
- PTK2 (136284900): focal adhesion kinase 1 [K05725; EC 2.7.10.2]
- VAV3 (136294526): guanine nucleotide exchange factor VAV [K05730]
- VAV2 (136299718): guanine nucleotide exchange factor VAV [K05730]
- 136305236: guanine nucleotide exchange factor VAV [K05730]
- ARHGAP35 (136305568): glucocorticoid receptor DNA-binding factor 1 [K05732]
- ENAH (136286521): enabled [K05746]
- CYFIP1 (136285400): cytoplasmic FMR1 interacting protein [K05749]
- CYFIP2 (136297481): cytoplasmic FMR1 interacting protein [K05749]
- NCKAP1 (136293118): NCK-associated protein 1 [K05750]
- ABI2 (136293248): abl interactor 2 [K05751]
- BRK1 (136296215): chromosome 3 open reading frame 10 [K05752]
- WASF1 (136287068): WAS protein family, member 1 [K05753]
- ARPC5 (136294475): actin related protein 2/3 complex, subunit 5 [K05754]
- ARPC5L (136299519): actin related protein 2/3 complex, subunit 5 [K05754]
- ARPC4 (136296608): actin related protein 2/3 complex, subunit 4 [K05755]
- ARPC1A (136297767): actin related protein 2/3 complex, subunit 1A/1B [K05757]
- ARPC1B (136297878): actin related protein 2/3 complex, subunit 1A/1B [K05757]
- ARPC2 (136293420): actin related protein 2/3 complex, subunit 2 [K05758]
- PALS1 (136292491): MAGUK p55 subfamily member 5 [K06091]
- MPDZ (136288080): multiple PDZ domain protein [K06095]
- AMOTL1 (136285055): angiomotin like [K06104]
- AMOTL2 (136295544): angiomotin like [K06104]
- NCSTN (136303188): nicastrin [K06171]
- APH1A (136303182): gamma-secretase subunit APH-1 [K06172]
- PPP1CB (136286655): serine/threonine-protein phosphatase PP1 catalytic subunit [K06269; EC 3.1.3.16]
- PPP1CA (136292084): serine/threonine-protein phosphatase PP1 catalytic subunit [K06269; EC 3.1.3.16]
- PPP1CC (136298626): serine/threonine-protein phosphatase PP1 catalytic subunit [K06269; EC 3.1.3.16]
- 136296136: cadherin 5, type 2, VE-cadherin [K06533]
- YWHAE (136300070): 14-3-3 protein epsilon [K06630]
- MOB1B (136290393): MOB kinase activator 1 [K06685]
- MOB1A (136302711): MOB kinase activator 1 [K06685]
- ADAM10 (136296741): disintegrin and metalloproteinase domain-containing protein 10 [K06704; EC 3.4.24.81]
- 136296014: cadherin 3, type 1, P-cadherin [K06796]
- CDH4 (136298466): cadherin 4, type 1, R-cadherin [K06797]
- CDH11 (136296143): cadherin 11, type 2, OB-cadherin [K06803]
- CDH12 (136291418): cadherin 12, type 2, N-cadherin 2 [K06804]
- CDH15 (136295998): cadherin 15, M-cadherin [K06809]
- CDH23 (136294265): cadherin 23 [K06813]
- IKBKB (136302731): inhibitor of nuclear factor kappa-B kinase subunit beta [K07209; EC 2.7.11.10]
- 136304223: inhibitor of nuclear factor kappa-B kinase subunit beta [K07209; EC 2.7.11.10]
- IKBKG (136303655): inhibitor of nuclear factor kappa-B kinase subunit gamma [K07210]
- GJA1 (136287020): gap junction alpha-1 protein [K07372]
- 136301851: keratin, type I cytoskeletal 19-like [K07604]
- VIM (136298011): vimentin [K07606]
- DES (136293383): desmin [K07610]
- KRAS (136289709): GTPase KRas [K07827]
- NRAS (136301148): GTPase NRas [K07828]
- RRAS2 (136292196): Ras-related protein R-Ras2 [K07830]
- MRAS (136293439): Ras-related protein M-Ras [K07831]
- RAC2 (136289851): Ras-related C3 botulinum toxin substrate 2 [K07860]
- RAC3 (136299326): Ras-related C3 botulinum toxin substrate 3 [K07861]
- LATS2 (136285114): serine/threonine-protein kinase LATS1/2 [K08791; EC 2.7.11.1]
- LATS1 (136286943): serine/threonine-protein kinase LATS1/2 [K08791; EC 2.7.11.1]
- CSNK1A1 (136297463): casein kinase 1, alpha [K08957; EC 2.7.11.1]
- TEAD4 (136284884): transcriptional enhancer factor [K09448]
- TEAD1 (136292014): transcriptional enhancer factor [K09448]
- TEAD3 (136300967): transcriptional enhancer factor [K09448]
- JUP (136301852): junction plakoglobin [K10056]
- MYO1B (136293163): myosin I [K10356]
- MYO1E (136297023): myosin I [K10356]
- MYO1H (136298658): myosin I [K10356]
- MYO1C (136300068): myosin I [K10356]
- MYO1D (136301986): myosin I [K10356]
- MYO1F (136302184): myosin I [K10356]
- MYO1A (136303695): myosin I [K10356]
- MYO7A (136284998): myosin VIIa [K10359]
- DSP (136292291): desmoplakin [K10381]
- YWHAZ (136286370): 14-3-3 protein beta/theta/zeta [K16197]
- YWHAQ (136287303): 14-3-3 protein beta/theta/zeta [K16197]
- YWHAB (136298184): 14-3-3 protein beta/theta/zeta [K16197]
- YWHAH (136298767): 14-3-3 protein gamma/eta [K16198]
- YWHAG (136299755): 14-3-3 protein gamma/eta [K16198]
- PCDH9 (136285282): protocadherin delta 1 [K16498]
- PCDH20 (136285767): protocadherin delta 1 [K16498]
- PCDH11X (136289065): protocadherin delta 1 [K16498]
- PCDH7 (136291023): protocadherin delta 1 [K16498]
- PCDH1 (136297423): protocadherin delta 1 [K16498]
- PCDH17 (136285277): protocadherin 12/17/18, delta 2 [K16499]
- PCDH8 (136285957): protocadherin 12/17/18, delta 2 [K16499]
- PCDH19 (136288728): protocadherin 12/17/18, delta 2 [K16499, K28837]
- PCDH18 (136291483): protocadherin 12/17/18, delta 2 [K16499]
- PCDH10 (136291493): protocadherin 12/17/18, delta 2 [K16499]
- 136297578: protocadherin 12/17/18, delta 2 [K16499]
- PCDH15 (136294176): protocadherin-15 [K16500]
- FAT3 (136285041): protocadherin Fat 1/3 [K16506]
- FAT1 (136291121): protocadherin Fat 1/3 [K16506]
- FAT2 (136297508): protocadherin Fat 1/3 [K16506]
- FAT4 (136290784): protocadherin Fat 4 [K16669]
- LIMD1 (136294701): LIM domain-containing protein [K16682]
- WTIP (136296115): LIM domain-containing protein [K16682]
- NF2 (136298680): merlin [K16684]
- 136299976: merlin [K16684]
- SAV1 (136292871): scaffold protein salvador [K16686]
- YAP1 (136285071): transcriptional coactivator YAP1 [K16687]
- WWTR1 (136295183): WW domain-containing transcription regulator protein 1 [K16820]
- ACTR2 (136286309): actin-related protein 2 [K17260]
- ROCK2 (136287317): Rho-associated protein kinase 2 [K17388; EC 2.7.11.39]
- ACTR3 (136293505): actin-related protein 3 [K18584]
- ACTR3B (136299399): actin-related protein 3 [K18584]
- SHOC2 (136293848): leucine-rich repeat protein SHOC2 [K19613]
- ANKRD6 (136287127): ankyrin repeat domain-containing protein 6 [K21435]
- USH1C (136292218): harmonin [K21877]
- USH1G (136299109): Usher syndrome type-1G protein [K21878]
- TMC1 (136288876): transmembrane channel-like protein [K21988]
- TMC2 (136294871): transmembrane channel-like protein [K21988]
- TMC3 (136297025): transmembrane channel-like protein [K21988]
- TMC7 (136297780): transmembrane channel-like protein [K21988]
- TMC5 (136297800): transmembrane channel-like protein [K21988]
- TMC6 (136299213): transmembrane channel-like protein [K21988]
- CTNND2 (136291266): catenin delta-2 [K23491]
- CIB2 (136297103): calcium and integrin-binding protein 2 [K23837]
- LHFPL6 (136285195): LHFPL tetraspan subfamily member protein [K23893]
- LHFPL2 (136288293): LHFPL tetraspan subfamily member protein [K23893]
- LHFPL3 (136289252): LHFPL tetraspan subfamily member protein [K23893]
- LHFPL4 (136296545): LHFPL tetraspan subfamily member protein [K23893]
- LHFPL5 (136301272): LHFPL tetraspan subfamily member protein [K23893]
- TMIE (136300048): transmembrane inner ear expressed protein [K23907]
- PKP3 (136291998): plakophilin 3 [K28841]
